Lipid metabolism > lipid trafficking > endoplasmic reticulum-plastid lipid transfer > lipid trafficking cofactor (TGD4)
Setaria viridis, MapMan bin assignment (PLAZA 5.0)

Identifier: 5.8.2.3
Parent bin: Lipid metabolism > lipid trafficking > endoplasmic reticulum-plastid lipid transfer

Genes assigned to this bin (1):
- LOC117857228 (protein TRIGALACTOSYLDIACYLGLYCEROL 4, chloroplastic)
